Nitrogen metabolism in unclassified Butyricimonas (metagenomic species pangenome msp_0191)
Subsystem of Gut microbiome atlas model msp_0191, a genome-scale metabolic model of unclassified Butyricimonas (metagenomic species pangenome msp_0191). It holds 4 reactions.
The model file names no subsystems; reactions are grouped by the subsystem or pathway that their identifiers have in BiGG, VMH, KEGG or MetaCyc, so a group may be only a fragment of its pathway.

- H+ + H2CO3 <=> H2O + CO2 in the cytosol. Carbonic acid hydro-lyase (EC 4.2.1.1), no gene assigned.
- NADH + 2 H+ + Hydroxylamine => H2O + NAD + NH3 in the cytosol. Ammonia:(acceptor) oxidoreductase (EC 1.7.1.10, 1.7.99.1), no gene assigned.
- ADP + Carbamoylphosphate => ATP + H+ + Carbamate in the cytosol. ATP:carbamate phosphotransferase (EC 2.7.2.2), no gene assigned.
- O2 + FMNH2 + Ethylnitronate => H2O + FMN + Acetaldehyde + Nitrite in the cytosol. ethylnitronate:oxygen 2-oxidoreductase (nitrite-forming) (EC 1.13.12.16), no gene assigned.